Pathway: Autophagy - animal - Geospiza fortis (medium ground-finch)
KEGG pathway gfr04140
Organism: Geospiza fortis (medium ground-finch) (Eukaryotes > Animals > Birds > Passeriformes)
Genes are placed on KEGG's reference pathway by orthology. The organism may not use every step.
Class: Cellular Processes > Transport and catabolism

Interactions and regulation (reference wiring, genes placed by orthology):
- The complex of IGF1R + INS activates IRS1/IRS4/IRS2.
- The complex of IGF1R + INS indirectly activates HRAS group (HRAS, KRAS, NRAS, MRAS, RRAS2).
- IRS1/IRS4/IRS2 activates PIK3CB group (PIK3CB, PIK3CD, PIK3CA, PIK3R1, PIK3R2, PIK3R3).
- PIK3CB group activates Phosphatidylinositol-3,4,5-trisphosphate by phosphorylation.
- Phosphatidylinositol-3,4,5-trisphosphate activates PDPK1.
- PDPK1 activates AKT1/AKT3 by phosphorylation.
- AKT1/AKT3 inhibits the complex of TSC2 + TSC1 by phosphorylation.
- The complex of TSC2 + TSC1 inhibits RHEB.
- RHEB activates the complex of RPTOR + DEPTOR/102044854 [DEPTOR] + MTOR + MLST8.
- The complex of RPTOR + DEPTOR/102044854 [DEPTOR] + MTOR + MLST8 activates IGBP1 and RPS6KB1.
- The complex of RPTOR + DEPTOR/102044854 [DEPTOR] + MTOR + MLST8 inhibits ULK1/ULK2 and ATG13 by phosphorylation.
- RPS6KB1 indirectly inhibits IRS1/IRS4/IRS2.
- IGBP1 activates PPP2CA/PPP2CB.
- PPP2CA/PPP2CB inhibits ULK1/ULK2 by dephosphorylation.
- ULK1/ULK2 activates ATG2B, RB1CC1, ATG13, BECN1, AMBRA1 and SMCR8 by phosphorylation.
- ULK1/ULK2 activates ATG14.
- ULK1/ULK2 binds ATG101.
- ATG13 activates ATG9A, ATG14 and VMP1.
- ATG13 binds RB1CC1 and ATG101.
- RB1CC1 activates ATG16L1.
- VMP1 activates BECN1.
- BECN1 activates NRBF2 and PIK3C3.
- NRBF2 activates PIK3C3.
- PIK3C3 activates 1-Phosphatidyl-D-myo-inositol by phosphorylation.
- ATG14 activates NRBF2.
- ATG14 binds BECN1.
- ATG2B binds WIPI1/WIPI2/WDR45B.
- WIPI1/WIPI2/WDR45B activates ATG16L1.
- AMBRA1 activates BECN1 by phosphorylation.
- AMBRA1 activates TRAF6.
- TRAF6 activates ULK1/ULK2 by ubiquitination.
- HRAS group indirectly activates PDPK1.
- HRAS group activates RAF1.
- RAF1 activates MAP2K1/MAP2K2 by phosphorylation.
- MAP2K1/MAP2K2 activates MAPK1 by phosphorylation.
- MAPK1 activates the complex of TSC2 + TSC1 by phosphorylation.
- PTEN inhibits Phosphatidylinositol-3,4,5-trisphosphate by dephosphorylation.
- DEPTOR/102044854 [DEPTOR] inhibits MTOR.
- The complex of TBK1 + TANK activates SMCR8 by phosphorylation.
- The complex of C9orf72 + WDR41 + SMCR8 activates RAB8A/102037116 [RAB39B]/102040709 [RAB39B].
- RAB8A/102037116 [RAB39B]/102040709 [RAB39B] binds GDP.
- RAB8A/102037116 [RAB39B]/102040709 [RAB39B] binds GTP.
- RAB8A/102037116 [RAB39B]/102040709 [RAB39B] activates SQSTM1.
- RAB1A activates C9orf72.
- C9orf72 binds ULK1/ULK2, ATG13 and RB1CC1.
- HIF1A indirectly activates BNIP3/106632024 [BNIP3].
- BNIP3/106632024 [BNIP3] inhibits RHEB and the complex of BCL2 + BCL2L1.
- The complex of BCL2 + BCL2L1 inhibits BECN1.
- PRKCD activates MAPK8/MAPK9/MAPK10.
- MAPK8/MAPK9/MAPK10 inhibits the complex of BCL2 + BCL2L1 by phosphorylation.
- The complex of RRAGA + RRAGD/RRAGC activates the complex of RPTOR + DEPTOR/102044854 [DEPTOR] + MTOR + MLST8.
- MLST8 binds MTOR.
- STK11 activates PRKAA2/PRKAA1/102044941 [PRKAA] by phosphorylation.
- PRKAA2/PRKAA1/102044941 [PRKAA] activates the complex of TSC2 + TSC1 by phosphorylation.
- PRKAA2/PRKAA1/102044941 [PRKAA] inhibits RPTOR by phosphorylation.
- RPTOR binds MTOR.
- CAMKK2 activates PRKAA2/PRKAA1/102044941 [PRKAA] by phosphorylation.
- MAP3K7 activates PRKAA2/PRKAA1/102044941 [PRKAA] by phosphorylation.
- PRKACB inhibits PRKAA2/PRKAA1/102044941 [PRKAA], ULK1/ULK2, ATG13 and GABARAPL1 group (GABARAPL1, GABARAPL2, MAP1LC3B, MAP1LC3C, MAP1LC3A) by phosphorylation.
- ITPR1 inhibits BECN1.
- STX17 activates ATG14.
- SUPT20H activates ATG9A.
- SH3GLB1 activates UVRAG and ATG9A.
- UVRAG indirectly inhibits ATG14.
- UVRAG activates RUBCN and BECN1.
- RUBCN indirectly inhibits PIK3C3.
- ERN1/ERN2 indirectly activates MAPK8/MAPK9/MAPK10.
- EIF2AK3 phosphorylates EIF2S1.
- EIF2AK4 phosphorylates EIF2S1.
- DAPK2 group (DAPK2, DAPK1, DAPK3, 102039381 [DAPK]) activates BECN1 by phosphorylation.
- HMGB1 activates BECN1.
- PIK3R4 activates PIK3C3.
- MTMR4/MTMR3 inhibits 1-Phosphatidyl-1D-myo-inositol 3-phosphate by dephosphorylation.
- 1-Phosphatidyl-1D-myo-inositol 3-phosphate activates WIPI1/WIPI2/WDR45B and ZFYVE1.
- MTMR14 inhibits 1-Phosphatidyl-1D-myo-inositol 3-phosphate by dephosphorylation.
- ATG7 activates GABARAPL1 group.
- ATG16L1 binds ATG5.
- RAB33B activates ATG16L1.
- The complex of ATG5 + ATG16L1 activates ATG3.
- The complex of ATG5 + ATG16L1 indirectly activates GABARAPL1 group.
- ATG3 activates GABARAPL1 group.
- PRKCQ indirectly activates GABARAPL1 group.
- ATG4C/ATG4A/ATG4B activates GABARAPL1 group.
- CFLAR inhibits ATG3.
- Phosphatidylethanolamine binds GABARAPL1 group.
- GABARAPL1 group binds SQSTM1 group (SQSTM1, NBR1, OPTN, TAX1BP1, WDFY3).
- SQSTM1 group binds RPS27A/UBC.
- STX17 binds SNAP29.
- YKT6 binds SNAP29.
- SNAP29 binds STX7.
- GABARAPL1 group binds EPG5, PLEKHM1, VPS11 group (VPS11, VPS16, VPS18, VPS33A, VPS39, VPS41), BIRC6 and GORASP1/GORASP2.
- EPG5 binds RAB7A/RAB7B.
- GORASP1/GORASP2 binds LAMP2/LAMP1.
- VPS11 group binds RAB7A/RAB7B.
- PLEKHM1 binds RAB7A/RAB7B.

Genes:
- INS (102044590): insulin [K04526]
- IGF1R (102036037): insulin like growth factor 1 receptor [K05087; EC 2.7.10.1]
- IRS1 (102044407): insulin receptor substrate 1 [K16172]
- IRS4 (102041556): insulin receptor substrate 4 [K07187]
- IRS2 (102044059): insulin receptor substrate 2 [K07187]
- PIK3CB (102040845): phosphatidylinositol-4,5-bisphosphate 3-kinase catalytic subunit beta [K00922; EC 2.7.1.153]
- PIK3CD (102040853): phosphatidylinositol-4,5-bisphosphate 3-kinase catalytic subunit delta [K00922; EC 2.7.1.153]
- PIK3CA (102042284): phosphatidylinositol-4,5-bisphosphate 3-kinase catalytic subunit alpha [K00922; EC 2.7.1.153]
- PIK3R1 (102032353): phosphoinositide-3-kinase regulatory subunit 1 [K02649]
- PIK3R2 (102035891): phosphoinositide-3-kinase regulatory subunit 2 [K02649]
- PIK3R3 (102039817): phosphoinositide-3-kinase regulatory subunit 3 [K02649]
- PDPK1 (102032960): 3-phosphoinositide dependent protein kinase 1 [K06276; EC 2.7.11.1]
- AKT1 (102036745): AKT serine/threonine kinase 1 [K04456; EC 2.7.11.1]
- AKT3 (102036791): AKT serine/threonine kinase 3 [K04456; EC 2.7.11.1]
- PTEN (102039901): phosphatase and tensin homolog [K01110; EC 3.1.3.16, 3.1.3.48, 3.1.3.67]
- HRAS (102044012): HRas proto-oncogene, GTPase [K02833]
- KRAS (102035876): KRAS proto-oncogene, GTPase [K07827]
- NRAS (102039955): neuroblastoma RAS viral oncogene homolog [K07828]
- MRAS (102033145): muscle RAS oncogene homolog [K07831]
- RRAS2 (102033064): related RAS viral (r-ras) oncogene homolog 2 [K07830]
- RAF1 (102034977): Raf-1 proto-oncogene, serine/threonine kinase [K04366; EC 2.7.11.1]
- MAP2K1 (102031727): mitogen-activated protein kinase kinase 1 [K04368; EC 2.7.12.2]
- MAP2K2 (102041148): mitogen-activated protein kinase kinase 2 [K04369; EC 2.7.12.2]
- MAPK1 (102043401): mitogen-activated protein kinase 1 [K04371; EC 2.7.11.24]
- HIF1A (102040649): hypoxia inducible factor 1 alpha subunit [K08268]
- TSC2 (102039715): tuberous sclerosis 2 [K07207]
- TSC1 (102040493): tuberous sclerosis 1 [K07206]
- BNIP3 (102036777): BCL2 interacting protein 3 [K15464]
- 106632024: BCL2/adenovirus E1B 19 kDa protein-interacting protein 3-like [K15464]
- RHEB (102045581): Ras homolog enriched in brain [K07208]
- RPTOR (102035893): regulatory associated protein of MTOR complex 1 [K07204]
- 102044854: DEP domain-containing mTOR-interacting protein-like [K20402]
- DEPTOR (102044896): DEP domain containing MTOR interacting protein [K20402]
- MTOR (102034190): mechanistic target of rapamycin [K07203; EC 2.7.11.1]
- MLST8 (102040566): MTOR associated protein, LST8 homolog [K08266]
- RPS6KB1 (102036821): ribosomal protein S6 kinase B1 [K04688; EC 2.7.11.1]
- IGBP1 (102037400): immunoglobulin binding protein 1 [K17606]
- PPP2CA (102036925): protein phosphatase 2 catalytic subunit alpha [K04382; EC 3.1.3.16]
- PPP2CB (102042538): protein phosphatase 2 catalytic subunit beta [K04382; EC 3.1.3.16]
- ULK1 (102038562): unc-51 like autophagy activating kinase 1 [K21357; EC 2.7.11.1]
- ULK2 (102038744): unc-51 like autophagy activating kinase 2 [K08269; EC 2.7.11.1]
- ATG13 (102033765): autophagy related 13 [K08331]
- ATG101 (102044540): autophagy related 101 [K19730]
- RB1CC1 (102045280): RB1 inducible coiled-coil 1 [K17589]
- ATG2B (102043005): autophagy related 2B [K17906]
- WIPI1 (102040126): WD repeat domain, phosphoinositide interacting 1 [K17908]
- WIPI2 (102041955): WD repeat domain, phosphoinositide interacting 2 [K17908]
- WDR45B (102032449): WD repeat domain 45B [K22991]
- ATG9A (102037807): autophagy related 9A [K17907]
- SUPT20H (102033600): SPT20 homolog, SAGA complex component [K21245]
- SMCR8 (102042195): Smith-Magenis syndrome chromosome region, candidate 8 [K23611]
- WDR41 (102045256): WD repeat domain 41 [K23610]
- C9orf72 (102042478): chromosome unknown open reading frame, human C9orf72 [K23609]
- RAB8A (102043991): RAB8A, member RAS oncogene family [K07901]
- 102037116: ras-related protein Rab-39B-like [K07925]
- 102040709: ras-related protein Rab-39B-like [K07925]
- SQSTM1 (102039289): sequestosome 1 [K14381]
- TBK1 (102044344): TANK binding kinase 1 [K05410; EC 2.7.11.10]
- TANK (102039458): TRAF family member associated NFKB activator [K12650]
- RAB1A (102033171): RAB1A, member RAS oncogene family [K07874]
- RRAGA (102031852): ras-related GTP-binding protein A [K16185]
- RRAGD (102038900): Ras related GTP binding D [K16186]
- RRAGC (102041314): Ras related GTP binding C [K16186]
- STK11 (102045531): serine/threonine kinase 11 [K07298; EC 2.7.11.1]
- PRKAA2 (102031783): protein kinase AMP-activated catalytic subunit alpha 2 [K07198; EC 2.7.11.31]
- PRKAA1 (102038682): protein kinase AMP-activated catalytic subunit alpha 1 [K07198; EC 2.7.11.31]
- 102044941: 5'-AMP-activated protein kinase catalytic subunit alpha-1 [K07198; EC 2.7.11.31]
- PRKACB (102039982): protein kinase cAMP-activated catalytic subunit beta [K04345; EC 2.7.11.11]
- PRKCD (102031450): protein kinase C delta [K06068; EC 2.7.11.13]
- MAPK8 (102036009): mitogen-activated protein kinase 8 [K04440; EC 2.7.11.24]
- MAPK9 (102043222): mitogen-activated protein kinase 9 [K04440; EC 2.7.11.24]
- MAPK10 (102043776): mitogen-activated protein kinase 10 [K04440; EC 2.7.11.24]
- BCL2 (102032008): BCL2, apoptosis regulator [K02161]
- BCL2L1 (102036419): BCL2 like 1 [K04570]
- BECN1 (102041661): beclin 1 [K08334]
- NRBF2 (102036597): nuclear receptor binding factor 2 [K21246]
- PIK3R4 (102033444): phosphoinositide-3-kinase regulatory subunit 4 [K08333; EC 2.7.11.1]
- PIK3C3 (102038172): phosphatidylinositol 3-kinase catalytic subunit type 3 [K00914; EC 2.7.1.137]
- ATG14 (102044338): autophagy related 14 [K17889]
- AMBRA1 (102033425): autophagy and beclin 1 regulator 1 [K17985]
- TRAF6 (102040197): TNF receptor associated factor 6 [K03175; EC 2.3.2.27]
- VMP1 (102037275): vacuole membrane protein 1 [K21248]
- STX17 (102032100): syntaxin 17 [K08491]
- UVRAG (102036044): UV radiation resistance associated [K21249]
- SH3GLB1 (102042402): SH3 domain containing GRB2 like endophilin B1 [K11248]
- RUBCN (102036519): RUN and cysteine rich domain containing beclin 1 interacting protein [K19330]
- CAMKK2 (102039537): calcium/calmodulin dependent protein kinase kinase 2 [K07359; EC 2.7.11.17]
- MAP3K7 (102039929): mitogen-activated protein kinase kinase kinase 7 [K04427; EC 2.7.11.25]
- ERN1 (102037392): endoplasmic reticulum to nucleus signaling 1 [K08852; EC 2.7.11.1, 3.1.26.-]
- ERN2 (102042914): endoplasmic reticulum to nucleus signaling 2 [K08852; EC 2.7.11.1, 3.1.26.-]
- ITPR1 (102045318): inositol 1,4,5-trisphosphate receptor type 1 [K04958]
- DAPK2 (102031539): death associated protein kinase 2 [K08803; EC 2.7.11.1]
- DAPK1 (102033291): death associated protein kinase 1 [K08803; EC 2.7.11.1]
- DAPK3 (102039107): death associated protein kinase 3 [K08803; EC 2.7.11.1]
- 102039381: death-associated protein kinase 2-like [K08803; EC 2.7.11.1]
- HMGB1 (102043316): high mobility group box 1 [K10802]
- EIF2AK3 (102039323): eukaryotic translation initiation factor 2 alpha kinase 3 [K08860; EC 2.7.11.1]
- EIF2AK4 (102032095): eukaryotic translation initiation factor 2 alpha kinase 4 [K16196; EC 2.7.11.1]
- EIF2S1 (102041037): eukaryotic translation initiation factor 2 subunit alpha [K03237]
- MTMR4 (102037328): myotubularin related protein 4 [K18082; EC 3.1.3.48, 3.1.3.64, 3.1.3.95]
- MTMR3 (102041698): myotubularin related protein 3 [K18082; EC 3.1.3.48, 3.1.3.64, 3.1.3.95]
- MTMR14 (102041338): myotubularin related protein 14 [K18086; EC 3.1.3.64, 3.1.3.95]
- ZFYVE1 (102031534): zinc finger FYVE-type containing 1 [K17603]
- ATG5 (102040398): autophagy related 5 [K08339]
- ATG16L1 (102042212): autophagy related 16 like 1 [K17890]
- ATG7 (102035766): autophagy related 7 [K08337]
- ATG10 (102036948): autophagy related 10 [K17888]
- ATG3 (102032265): autophagy related 3 [K08343]
- CFLAR (102045043): CASP8 and FADD like apoptosis regulator [K04724]
- RAB33B (102040339): RAB33B, member RAS oncogene family [K07920]
- PRKCQ (102035650): protein kinase C theta [K18052; EC 2.7.11.13]
- GABARAPL1 (102039558): GABA type A receptor associated protein like 1 [K08341]
- GABARAPL2 (102043479): GABA type A receptor associated protein like 2 [K08341]
- MAP1LC3B (102034522): microtubule associated protein 1 light chain 3 beta [K10435]
- MAP1LC3C (102037259): microtubule associated protein 1 light chain 3 gamma [K10435]
- MAP1LC3A (102044371): microtubule-associated proteins 1A/1B light chain 3A [K10435]
- ATG4C (102040615): autophagy related 4C cysteine peptidase [K08342; EC 3.4.22.-]
- ATG4A (102041043): autophagy related 4A cysteine peptidase [K08342; EC 3.4.22.-]
- ATG4B (102044141): autophagy related 4B cysteine peptidase [K08342; EC 3.4.22.-]
- NBR1 (102034371): NBR1, autophagy cargo receptor [K17987]
- OPTN (102042916): optineurin [K19946]
- TAX1BP1 (102044799): Tax1 binding protein 1 [K21347]
- WDFY3 (102038103): WD repeat and FYVE domain containing 3 [K22262]
- RPS27A (102033208): ribosomal protein S27a [K02977]
- UBC (102040388): ubiquitin C [K08770]
- SNAP29 (102040609): synaptosome associated protein 29 [K08509]
- YKT6 (102040920): YKT6 v-SNARE homolog (S. cerevisiae) [K08516]
- STX7 (102038918): syntaxin 7 [K08488]
- EPG5 (102032841): ectopic P-granules autophagy protein 5 homolog [K23883]
- PLEKHM1 (102044156): pleckstrin homology and RUN domain containing M1 [K23282]
- VPS11 (102045093): VPS11, CORVET/HOPS core subunit [K20179]
- VPS16 (102037182): VPS16, CORVET/HOPS core subunit [K20180]
- VPS18 (102037652): VPS18, CORVET/HOPS core subunit [K20181]
- VPS33A (102041061): VPS33A, CORVET/HOPS core subunit [K20182]
- VPS39 (102034941): VPS39, HOPS complex subunit [K20183]
- VPS41 (102041921): VPS41, HOPS complex subunit [K20184]
- BIRC6 (102040419): baculoviral IAP repeat containing 6 [K10586; EC 2.3.2.23]
- GORASP1 (102044912): golgi reassembly stacking protein 1 [K26797]
- GORASP2 (102045379): golgi reassembly stacking protein 2 [K26797]
- RAB7A (102039352): RAB7A, member RAS oncogene family [K07897; EC 3.6.5.2]
- RAB7B (102038592): RAB7B, member RAS oncogene family [K07898]
- LAMP2 (102038892): lysosomal associated membrane protein 2 [K06528]
- LAMP1 (102045562): lysosomal associated membrane protein 1 [K06528]
- CTSD (102032764): cathepsin D [K01379; EC 3.4.23.5]
- CTSL (102031629): cathepsin L [K01365; EC 3.4.22.15]
- CTSB (102045641): cathepsin B [K01363; EC 3.4.22.1]
